DTTP biosynthesis in Pelovirga terrestris

Class: Pyrimidine metabolism. Proteins placed by automatic annotation (unreviewed entries).

Member: thymidylate synthase (FAD) (EC 2.1.1.148). Genes: thyX (ICT70_08190, A0A8J6QSC2)
  dUMP + (6R)-5,10-methylene-5,6,7,8-tetrahydrofolate + NADPH + H(+) = dTMP + (6S)-5,6,7,8-tetrahydrofolate + NADP(+) [RHEA:29043]
